Pathway: Streptomycin biosynthesis - Arthrobacter polaris
KEGG pathway apoa00521
Organism: Arthrobacter polaris (Prokaryotes > Bacteria > Actinomycetota > Arthrobacter)
Genes are placed on KEGG's reference pathway by orthology. The organism may not use every step.
Class: Metabolism > Biosynthesis of other secondary metabolites

Streptomycin is an aminocyclitol-aminoglycoside antibiotic produced by Streptomyces griseus. Streptomycin consists of aminocyclitol (streptidine), 6-deoxyhexose (streptose), and N-methyl-L-glucosamine moieties, which are formed by independent biosynthetic pathways. All of the moieties are derived from D-glucose. The streptidine moiety is synthesized via myo-inositol, which is then oxidized at C-1 and transaminated to give scyllo-inosamine. After phosphorylation, the compound is transamidinated by arginine. The same procedure is repeated at the C-3 position. The streptose moiety is made from D-glucose via a dTDP-glucose pathway. The exact biosynthetic route for the N-methyl-L-glucosamine moiety is unknown, though the biosynthetic gene cluster have been proposed.

dTDP-L-Rha biosynthesis, Glc-1P => dTDP-L-Rha (module M00793, complete in this genome):
1) D-Glucose 1-phosphate => dTDP-glucose. dTTP + D-Glucose 1-phosphate <=> Diphosphate + dTDP-glucose (R02328, EC 2.7.7.24). Catalysed by glucose-1-phosphate thymidylyltransferase: rfbA (J0916_10140).
2) dTDP-glucose => dTDP-4-oxo-6-deoxy-D-glucose. dTDP-glucose <=> dTDP-4-oxo-6-deoxy-D-glucose + H2O (R06513, EC 4.2.1.46). Catalysed by dTDP-glucose 4,6-dehydratase: rfbB (J0916_10100).
3) dTDP-4-oxo-6-deoxy-D-glucose <=> dTDP-4-dehydro-beta-L-rhamnose (R06514, EC 5.1.3.13). Catalysed by dTDP-4-dehydrorhamnose 3,5-epimerase/reductase: J0916_10095.
4) dTDP-4-dehydro-beta-L-rhamnose => dTDP-L-rhamnose. dTDP-L-rhamnose + NADP+ <=> dTDP-4-dehydro-beta-L-rhamnose + NADPH + H+ (R02777, EC 1.1.1.133). Catalysed by dTDP-4-dehydrorhamnose 3,5-epimerase/reductase: J0916_10095.

Further reactions:
D-Glucose 1-phosphate <=> D-Glucose 6-phosphate (R08639, EC 5.4.2.2). Catalysed by phosphoglucomutase: J0916_14285.
D-Glucose 6-phosphate <=> 1D-myo-Inositol 3-phosphate (R07324, EC 5.5.1.4). Catalysed by myo-inositol-1-phosphate synthase: J0916_12000.
1D-myo-Inositol 3-phosphate => myo-Inositol. 1D-myo-Inositol 3-phosphate + H2O <=> myo-Inositol + Orthophosphate (R01187, EC 3.1.3.25). Catalysed by myo-inositol-1(or 4)-monophosphatase: J0916_02970.
D-Glucose => D-Glucose 6-phosphate. ATP + D-Glucose <=> ADP + D-Glucose 6-phosphate (R00299, EC 2.7.1.2). Catalysed by glucokinase: J0916_16495, J0916_00705, J0916_03070, J0916_04475.

Compounds on the reference map, across all species:
D-Glucose; D-Glucose 6-phosphate; D-Glucose 1-phosphate; myo-Inositol; Streptomycin; dTDP-4-dehydro-beta-L-rhamnose; 2,4,6/3,5-Pentahydroxycyclohexanone; dTDP-glucose; Streptidine 6-phosphate; Streptomycin 6-phosphate; 1-Amino-1-deoxy-scyllo-inositol; Dihydrostreptomycin 6-phosphate; 1-Amino-1-deoxy-scyllo-inositol 4-phosphate; 1-Guanidino-1-deoxy-scyllo-inositol 4-phosphate; 1D-1-Guanidino-3-amino-1,3-dideoxy-scyllo-inositol; dTDP-L-rhamnose; dTDP-L-dihydrostreptose; 1D-myo-Inositol 3-phosphate; 1-Guanidino-1-deoxy-scyllo-inositol; 1D-1-Guanidino-1-deoxy-3-dehydro-scyllo-inositol; O-(1->4)-alpha-L-Dihydrostreptosyl-streptidine 6-phosphate; NDP-N-methyl-L-glucosamine; N1-Amidinostreptamine 6-phosphate; dTDP-4-oxo-6-deoxy-D-glucose

Modules complete in this genome:
dTDP-L-Rha biosynthesis, Glc-1P => dTDP-L-Rha (M00793)

Related pathways:
Polyketide sugar unit biosynthesis
